Protein export - Spiroplasma tabanidicola
KEGG pathway stab03060
Organism: Spiroplasma tabanidicola (Prokaryotes > Bacteria > Mycoplasmatota > Spiroplasma)
Projected from a reference pathway through KEGG orthologs, so not all of it need apply to this organism.
Only part of this genome's gene assignments is listed here.
Class: Genetic Information Processing > Folding, sorting and degradation

Genes
secA (STABA_v1c01440): preprotein translocase subunit SecA [K03070; EC 7.4.2.8]
secG (STABA_v1c01620): preprotein translocase subunit SecG [K03075]
secY (STABA_v1c10060): preprotein translocase subunit SecY [K03076]
lsp (STABA_v1c07810): signal peptidase II [K03101; EC 3.4.23.36]
ffh (STABA_v1c03810): signal recognition particle subunit SRP54 [K03106; EC 3.6.5.4]
ftsY (STABA_v1c08550): fused signal recognition particle receptor [K03110]
yidC (STABA_v1c11210): YidC/Oxa1 family membrane protein insertase [K03217]
secDF (STABA_v1c05180): SecD/SecF fusion protein [K12257]
